Organism: Fervidicella metallireducens AeB. Proteins placed by automatic annotation (unreviewed entries).

Sub-pathway: D-glyceraldehyde 3-phosphate and beta-D-fructose 6-phosphate from D-ribose 5-phosphate and D-xylulose 5-phosphate (non-oxidative stage)
Step 2 of 3: transaldolase (EC 2.2.1.2). Genes: tal (Q428_00500, A0A017S0U3)
  D-sedoheptulose 7-phosphate + D-glyceraldehyde 3-phosphate = D-erythrose 4-phosphate + beta-D-fructose 6-phosphate [RHEA:17053]

Pathway: pentose phosphate pathway (carbohydrate degradation) in Fervidicella metallireducens AeB.
